IMP biosynthesis via salvage pathway in Streptomyces kanasensis

Class: Purine metabolism. Proteins placed by automatic annotation (unreviewed entries).

Sub-pathway: IMP from hypoxanthine
Step 1 of 1: hypoxanthine phosphoribosyltransferase (EC 2.4.2.8). Genes: ATE80_30635 (A0A100Y011)
  GMP + diphosphate = guanine + 5-phospho-alpha-D-ribose 1-diphosphate [RHEA:25424]
  IMP + diphosphate = hypoxanthine + 5-phospho-alpha-D-ribose 1-diphosphate [RHEA:17973]
